AGORA2 Tannerella sp 6 1 58FAA CT1: Lysine metabolism
Organism: Tannerella sp 6 1 58FAA CT1
6 reactions and 5 genes.

reaction | equation | compartment | EC | gene rule | PMID
N-acetyl-L,L-diaminopimelate deacetylase | H2O + N6-Acetyl-LL-2,6-diaminoheptanedioate ⇌ LL-2,6-Diaminoheptanedioate + Acetate | cytosol | 3.5.1.47 | HMPREF1033_RS07830 | -
L,L-diaminopimelate aminotransferase | LL-2,6-Diaminoheptanedioate + 2-Oxoglutarate ⇌ L-glutamate + H2O + H+ + 2,3,4,5-Tetrahydrodipicolinate | cytosol | 2.6.1.83 | HMPREF1033_RS04835 | -
diaminopimelate epimerase | LL-2,6-Diaminoheptanedioate ⇌ meso-2,6-Diaminoheptanedioate | cytosol | 5.1.1.7 | HMPREF1033_RS04840 | -
diaminopimelate decarboxylase | meso-2,6-Diaminoheptanedioate + H+ → CO2 + L-lysine | cytosol | 4.1.1.20 | HMPREF1033_RS02835 | -
Lysine 2,3-aminomutase (EC 5.4.3.2) | L-lysine ⇌ (3S)-3,6-Diaminohexanoate | cytosol | 5.4.3.2 | HMPREF1033_RS12125 | -
L-2-Amino-6-oxopimelate conversion to 2,3,4,5-Tetrahydrodipicolinate (spontaneous) | L-2-Amino-6-oxopimelate → H2O + H+ + 2,3,4,5-Tetrahydrodipicolinate | cytosol | - | - | -

Genes: HMPREF1033_RS04835, HMPREF1033_RS07830, HMPREF1033_RS02835, HMPREF1033_RS04840, HMPREF1033_RS12125